AGORA2 Bradyrhizobium japonicum USDA 110: Biotin metabolism
Organism: Bradyrhizobium japonicum USDA 110
7 reactions and 10 genes.

reaction | equation | compartment | EC | gene rule | PMID
AOXSr: 8-amino-7-oxononanoate synthase | L-alanine + H+ + Pimeloyl-CoA <-> 8-Amino-7-oxononanoate + CO2 + CoA | cytosol | 2.3.1.47 | - | -
AMAOTr: adenosylmethionine-8-amino-7-oxononanoate transaminase | 8-Amino-7-oxononanoate + S-Adenosyl-L-methionine <-> S-Adenosyl-4-methylthio-2-oxobutanoate + 7,8-Diaminononanoate | cytosol | 2.6.1.62 | 224911.5.1713.peg or 224911.5.2033.peg or 224911.5.4145.peg | -
DBTS: dethiobiotin synthase | ATP + CO2 + 7,8-Diaminononanoate -> ADP + Dethiobiotin + 3 H+ + phosphate | cytosol | 6.3.3.3 | 224911.5.2032.peg | -
BTS4: Biotin synthase | S-Adenosyl-L-methionine + Dethiobiotin + Sulfur -> Biotin + 5-Deoxyadenosine + H+ + L-methionine | cytosol | 2.8.1.6 | 224911.5.2029.peg | -
BSORx: Biotin sulfoxide reductase | d-biotin d-sulfoxide + H+ + NADH -> Biotin + H2O + NAD+ | cytosol | 1.-.-.- | AAV28_RS28290 | -
BSORy: Biotin sulfoxide reductase | d-biotin d-sulfoxide + H+ + NADPH -> Biotin + H2O + NADP+ | cytosol | 1.-.-.- | AAV28_RS28290 | -
BTNCLi: biotin-carboxyl-carrier-protein:carbon-dioxide ligase (ADP-forming) | Holocarboxylase (biotin covalent bound to Lys residue of apoC) + ATP + Bicarbonate -> ADP + Carboxybiotin-carboxyl-carrier protein + H+ + phosphate | cytosol | - | unknown genes and (accC or accC) and (AAV28_RS14680 or accB or AAV28_RS14700) | -